Ectoine biosynthesis in Burkholderia gladioli BSR3

Class: Amine and polyamine biosynthesis. Proteins placed by automatic annotation (unreviewed entries).

Sub-pathway: L-ectoine from L-aspartate 4-semialdehyde
Step 1 of 3: diaminobutyrate--2-oxoglutarate transaminase (EC 2.6.1.76). Genes: bgla_1g14730 (F2LB73)
  L-2,4-diaminobutanoate + 2-oxoglutarate = L-aspartate 4-semialdehyde + L-glutamate [RHEA:11160]
